PRPP biosynthesis

Organism: Amborella trichopoda
Source: AmborellaCyc enzyme list, placed on PMN pathways by enzyme name (computationally predicted pathway/genome database)

Steps:
1. D-ribose 5-phosphate + ATP => H+ + 5-phospho-α-D-ribose 1-diphosphate + AMP (EC 2.7.6.1; PRPPSYN-RXN)
   enzyme: ribose-phosphate diphosphokinase, encoded by V1.0_SCAFFOLD00014.136, V1.0_SCAFFOLD00022.210, V1.0_SCAFFOLD00149.21, V1.0_SCAFFOLD00066.160

Genes (4): V1.0_SCAFFOLD00014.136, V1.0_SCAFFOLD00022.210, V1.0_SCAFFOLD00149.21, V1.0_SCAFFOLD00066.160

Identifier: PWY0-662
Synonyms: 5-phosphoribosyl 1-pyrophosphate biosynthesis
Pathway class: Sugar Phosphate Biosynthesis
Linked pathways: D-ribose 5-phosphate -> pentose phosphate pathway (non-oxidative branch) -> ribose phosphorylation
Evidence in the reference record: experimental

Summary (from the reference record of this pathway):
General background: Phosphoribosyl-α-1-diphosphate (PRPP) is the starting point for the de novo biosynthesis of purines (see DENOVOPURINE3-PWY, superpathway of purine nucleotides de novo biosynthesis I) and histidine biosynthesis and is the phosphoribosyl donor involved in the biosynthesis and salvage of pyrimidines (see UMP biosynthesis, pyrimidine salvage pathway) and tryptophan biosynthesis. Therefore PRPP synthases catalyzing PRPP are believed to be essential for all free living organisms [PMID 15820655]. PRPP may be synthesized from ribose 5-phosphate by PRPP synthase or, alternately, by the enzymes phosphopentomutase, ribose 1-phosphokinase (putative), and ribose 1,5-bisphosphokinase as shown in E. coli [PMID 12700258]. About the pathway: The PRPP synthases catalyzing the formation of PRPP from ribose 5-phosphate (RPP) can be divided into two classes. Class 1 comprises the 'classical' PRPP synthases requiring inorganic phosphate (Pi) for maximal activity. Class 2 is a recently discovered novel group of PRPP synthases which do not need Pi for activity, exhibit a low specificity for diphosphoryl donors and lack allosteric regulation [PMID 11278632] [PMID 11604537]. The genes encoding four isoforms of 5-phospho-D-ribosyl alpha-1-diphosphate synthase, i.e. PRPP synthases 1 to 4 have been identified in Arabidopsis thaliana and partially characterized. PRPP synthases 1 and 2 belong to the classic class I and reach maximal activity only when provided with Pi whereas PRPP synthases 3 and 4 were independent of Pi for activity [PMID 10082968]. The occurrence of those two classes of PRPP synthases in plants has been discussed as a functional redundancy that may support the PRPP formation over a wide range and more independent of intracellular Pi concentrations.
